Pathway: Glycerolipid metabolism - Nocardia yamanashiensis
KEGG pathway nya00561
Organism: Nocardia yamanashiensis (Prokaryotes > Bacteria > Actinomycetota > Nocardia)
The steps and any description are KEGG's general ones. This genome's genes are matched to them by orthology.
Class: Metabolism > Lipid metabolism

## Acylglycerol degradation (module M00098, complete in this genome)
(1) Triacylglycerol => 1,2-Diacyl-sn-glycerol. Triacylglycerol + H2O <=> 1,2-Diacyl-sn-glycerol + Fatty acid (R02250, EC 3.1.1.3). Catalysed by triacylglycerol lipase: LTV02_00770, LTV02_07360, LTV02_29240.
(2) 1,2-Diacyl-sn-glycerol => 1-Acylglycerol. 1,2-Diacyl-sn-glycerol + H2O <=> 1-Acylglycerol + Fatty acid (R02687, EC 3.1.1.3). Catalysed by triacylglycerol lipase: LTV02_00770, LTV02_07360, LTV02_29240.
(3) 1-Acylglycerol => Glycerol. 1-Acylglycerol + H2O <=> Glycerol + Fatty acid (R01351, EC 3.1.1.23). Catalysed by acylglycerol lipase: LTV02_17510.

## Further reactions
sn-Glycerol 3-phosphate => 1-Acyl-sn-glycerol 3-phosphate. sn-Glycerol 3-phosphate + Acyl-CoA <=> 1-Acyl-sn-glycerol 3-phosphate + CoA (R00851, EC 2.3.1.15). Catalysed by glycerol-3-phosphate O-acyltransferase: LTV02_28125.
1-Acyl-sn-glycerol 3-phosphate => Phosphatidate. Phosphatidate + CoA <=> 1-Acyl-sn-glycerol 3-phosphate + Acyl-CoA (R02241, EC 2.3.1.51). Catalysed by 1-acyl-sn-glycerol-3-phosphate acyltransferase: LTV02_08850, LTV02_22575, LTV02_34380.
1,2-Diacyl-sn-glycerol => Triacylglycerol. Triacylglycerol + CoA <=> 1,2-Diacyl-sn-glycerol + Acyl-CoA (R02251, EC 2.3.1.20). Catalysed by wax synthase / diacylglycerol O-acyltransferase: LTV02_14560, LTV02_20535, LTV02_27715; diacylglycerol O-acyltransferase / trehalose O-mycolyltransferase / mycolyltransferase Ag85: LTV02_23540, LTV02_30795, LTV02_30805, LTV02_30810, LTV02_30830, LTV02_30835, LTV02_30840, LTV02_32165, LTV02_33595, LTV02_27470.
sn-Glycerol 3-phosphate => Glycerol. sn-Glycerol 3-phosphate + H2O <=> Glycerol + Orthophosphate (R00841, EC 3.1.3.21). Catalysed by glycerol-1-phosphatase: LTV02_17325.
Glycerol => sn-Glycerol 3-phosphate. ATP + Glycerol <=> ADP + sn-Glycerol 3-phosphate (R00847, EC 2.7.1.30). Catalysed by glycerol kinase: glpK (LTV02_36470), glpK (LTV02_36480), glpK (LTV02_25920).
1,2-Diacyl-sn-glycerol => Phosphatidate. ATP + 1,2-Diacyl-sn-glycerol <=> ADP + Phosphatidate (R02240, EC 2.7.1.107). Catalysed by diacylglycerol kinase (ATP): LTV02_38350.
Glycerone => Glycerone phosphate. Phosphoenolpyruvate + Glycerone <=> Pyruvate + Glycerone phosphate (R01012, EC 2.7.1.121). Catalysed by phosphoenolpyruvate---glycerone phosphotransferase subunit DhaK: dhaK (LTV02_32295); phosphoenolpyruvate---glycerone phosphotransferase subunit DhaL: dhaL (LTV02_32300); phosphoenolpyruvate---glycerone phosphotransferase subunit DhaM: LTV02_32305.
D-Glyceraldehyde <=> D-Glycerate. D-Glyceraldehyde + NAD+ + H2O <=> D-Glycerate + NADH + H+ (R01752, EC 1.2.1.3). Catalysed by aldehyde dehydrogenase (NAD+): LTV02_08665, LTV02_23000, LTV02_29795, LTV02_32745.
D-Glycerate => 2-Phospho-D-glycerate. D-Glycerate + ATP <=> 2-Phospho-D-glycerate + ADP (R08572, EC 2.7.1.165). Catalysed by glycerate 2-kinase: LTV02_05145, LTV02_32605.
Glycerol <=> D-Glyceraldehyde. Glycerol + NADP+ <=> D-Glyceraldehyde + NADPH + H+ (R01041, EC 1.1.1.2). Catalysed by alcohol dehydrogenase (NADP+): LTV02_24935.

## Modules complete in this genome
Acylglycerol degradation (M00098)
